# C5-Branched dibasic acid metabolism - Pseudomonas parafulva
KEGG pathway ppv00660
Organism: Pseudomonas parafulva (Prokaryotes > Bacteria > other Gammaproteobacteria > Pseudomonas)
Genes are placed on KEGG's reference pathway by orthology. The organism may not use every step.
Class: Metabolism > Carbohydrate metabolism

Isoleucine biosynthesis, pyruvate => 2-oxobutanoate (module M00535, partly present)
Step 1: Pyruvate => (R)-2-Methylmalate. Reaction R07399. No gene is listed for this step.
Step 2: (R)-2-Methylmalate <=> 2-Methylmaleate. (R)-2-Methylmalate <=> 2-Methylmaleate + H2O (R03896, EC 4.2.1.35). Catalysed by 3-isopropylmalate/(R)-2-methylmalate dehydratase large subunit: NJ69_03880; 3-isopropylmalate/(R)-2-methylmalate dehydratase small subunit: NJ69_03885.
Step 3: 2-Methylmaleate <=> D-erythro-3-Methylmalate. 2-Methylmaleate + H2O <=> D-erythro-3-Methylmalate (R03898, EC 4.2.1.35). Catalysed by 3-isopropylmalate/(R)-2-methylmalate dehydratase large subunit: NJ69_03880; 3-isopropylmalate/(R)-2-methylmalate dehydratase small subunit: NJ69_03885.
Step 4: D-erythro-3-Methylmalate <=> 2-Oxobutanoate. 2-Oxobutanoate + CO2 + NADH + H+ <=> D-erythro-3-Methylmalate + NAD+ (R00994, EC 1.1.1.85). Catalysed by 3-isopropylmalate dehydrogenase: NJ69_03895.

Further reactions
- Pyruvate => (S)-2-Acetolactate. (S)-2-Acetolactate + CO2 <=> 2 Pyruvate (R00226, EC 2.2.1.6). Catalysed by acetolactate synthase I/II/III large subunit: NJ69_00465, NJ69_02665; acetolactate synthase I/III small subunit: ilvH (NJ69_00470).
- trans-Aconitate <=> cis-Aconitate (R02244, EC 5.3.3.7). Catalysed by aconitate Delta-isomerase: NJ69_14215.
- Itaconate <=> Itaconyl-CoA. ATP + Itaconate + CoA <=> ADP + Orthophosphate + Itaconyl-CoA (R02404, EC 6.2.1.5). Catalysed by succinyl-CoA synthetase alpha subunit: NJ69_10110; succinyl-CoA synthetase beta subunit: sucC (NJ69_10115).
- Itaconyl-CoA <=> Itaconate. Succinyl-CoA + Itaconate <=> Succinate + Itaconyl-CoA (R02407, EC 2.8.3.-). Catalysed by itaconate CoA-transferase: NJ69_15105.
- (3S)-Citramalyl-CoA <=> Pyruvate. (3S)-Citramalyl-CoA <=> Acetyl-CoA + Pyruvate (R00237, EC 4.1.3.25). Catalysed by (S)-citramalyl-CoA lyase: NJ69_15100.
- (3S)-Citramalyl-CoA <=> Itaconyl-CoA. (3S)-Citramalyl-CoA <=> Itaconyl-CoA + H2O (R02491, EC 4.2.1.56). Catalysed by itaconyl-CoA hydratase / mesaconyl-C4 CoA hydratase: NJ69_15120.
- (S)-2-Methylmalate <=> (3S)-Citramalyl-CoA. Succinyl-CoA + (S)-2-Methylmalate <=> Succinate + (3S)-Citramalyl-CoA (R03154, EC 2.8.3.22). Catalysed by itaconate CoA-transferase: NJ69_15105.
